A KEGG organism pathway
Organism: Halanaerobium praevalens (Prokaryotes > Bacteria > Clostridia > Halanaerobium)
Derived from the reference map by orthology, which does not show that the pathway is active here.

Genes
* Hprae_1747: transcription-repair coupling factor [K03723; EC 5.6.2.4]
* Hprae_1895: Excinuclease ABC subunit A [K03701]
* Hprae_1896: Excinuclease ABC subunit B [K03702]
* Hprae_1893: Excinuclease ABC subunit C [K03703]
* Hprae_1593: ATP-dependent DNA helicase PcrA [K03657; EC 5.6.2.4]
* Hprae_1606: UvrD/REP helicase [K03657; EC 5.6.2.4]
* Hprae_1827: UvrD/REP helicase [K03657; EC 5.6.2.4]
* Hprae_1471: DNA polymerase I [K02335; EC 2.7.7.7]
* Hprae_1592: DNA ligase, NAD-dependent [K01972; EC 6.5.1.2]

The pathway described above: Nucleotide excision repair - Halanaerobium praevalens
KEGG pathway hpk03420
Class: Genetic Information Processing > Replication and repair
